GDP-alpha-D-mannose biosynthesis in Sphingomonas populi

Class: Nucleotide-sugar biosynthesis. Proteins placed by automatic annotation (unreviewed entries).

Other members. Genes: EWE75_02000 (A0A4Q6Y9C2)
